Organism: Bifidobacterium avesanii. Proteins placed by automatic annotation (unreviewed entries).

Sub-pathway: formate from pyruvate
Step 1 of 1: formate C-acetyltransferase (EC 2.3.1.54). Genes: pflB (GFD22_05645, A0A7K3TH81)
  formate + acetyl-CoA = pyruvate + CoA [RHEA:11844]

Pathway: pyruvate fermentation (fermentation) in Bifidobacterium avesanii.
